Siroheme biosynthesis in Jannaschia seohaensis

Class: Porphyrin-containing compound metabolism. Proteins placed by automatic annotation (unreviewed entries).

Sub-pathway: sirohydrochlorin from precorrin-2
Step 1 of 1: precorrin-2 dehydrogenase (EC 1.3.1.76). Genes: BCF38_12117 (A0A2Y9B4R6)
  precorrin-2 + NAD(+) = sirohydrochlorin + NADH + 2 H(+) [RHEA:15613]

Not placed at a step:
Other members. Genes: BCF38_103169 (A0A2Y9AJT4)
